EMBL GEMs Desulfonatronum thiosulfatophilum ASO4 2: Carbohydrates and related molecules
Organism: Desulfonatronum thiosulfatophilum ASO4 2
3 reactions and 1 gene.
The model file names no subsystems; reactions are grouped by the subsystem or pathway that their identifiers have in BiGG, VMH, KEGG or MetaCyc, so a group may be only a fragment of its pathway.

reaction | equation | compartment | EC | gene rule | PMID
Glyoxalate carboligase | 2 Glyoxylate + H+ → CO2 + 2 Hydroxy 3 oxopropanoate | cytosol | 4.1.1.47 | - | -
2 hydroxy 3 oxopropionate reductase  NAD | (R)-Glycerate + NAD+ ⇌ H+ + NADH + 2 Hydroxy 3 oxopropanoate | cytosol | 1.1.1, 1.1.1.60 | WP_092121616.1 | -
Methyl cis aconitase | 2-Methylcitrate ⇌ Methylisocitrate | cytosol | - | - | -